Nitrogen metabolism in unclassified Muribaculaceae (metagenomic species pangenome msp_1178)
Subsystem of Gut microbiome atlas model msp_1178, a genome-scale metabolic model of unclassified Muribaculaceae (metagenomic species pangenome msp_1178). It holds 3 reactions.
The model file names no subsystems; reactions are grouped by the subsystem or pathway that their identifiers have in BiGG, VMH, KEGG or MetaCyc, so a group may be only a fragment of its pathway.

1. Ammonia:(acceptor) oxidoreductase, EC 1.7.1.10, 1.7.99.1
   NADH + 2 H+ + Hydroxylamine → H2O + NAD + NH3  (cytosol)

2. Nitrile aminohydrolase, EC 3.5.5.1, 3.5.5.2, 3.5.5.5, 3.5.5.7
   2 H2O + R-CN ⇌ NH3 + Carboxylic acid  (cytosol)

3. ATP:carbamate phosphotransferase, EC 2.7.2.2
   ADP + Carbamoylphosphate → ATP + H+ + Carbamate  (cytosol)